Tricarboxylic acid cycle in Mariprofundus micogutta

Class: Carbohydrate metabolism. Proteins placed by automatic annotation (unreviewed entries).

Sub-pathway: isocitrate from oxaloacetate
Step 1 of 2: citrate synthase (unknown stereospecificity) (EC 2.3.3.16); citrate (Si)-synthase (EC 2.3.3.1). Genes: MMIC_P0891 (A0A1L8CLX6)
  oxaloacetate + acetyl-CoA + H2O = citrate + CoA + H(+) [RHEA:16845]
Step 2 of 2: aconitate hydratase (EC 4.2.1.3); 2-methylisocitrate dehydratase (EC 4.2.1.99). Genes: MMIC_P2074 (A0A1L8CQ89)
  citrate = D-threo-isocitrate [RHEA:10336]
  (2S,3R)-3-hydroxybutane-1,2,3-tricarboxylate = 2-methyl-cis-aconitate + H2O [RHEA:17941]

Sub-pathway: succinate from succinyl-CoA (ligase route)
Step 1 of 1: succinate--CoA ligase (ADP-forming) (EC 6.2.1.5); succinate--CoA ligase (GDP-forming) (EC 6.2.1.4). Genes: sucC (MMIC_P0828, A0A1L8CLS0), sucD (MMIC_P0829, A0A1L8CLU1)
  succinate + ATP + CoA = succinyl-CoA + ADP + phosphate [RHEA:17661]
  GTP + succinate + CoA = succinyl-CoA + GDP + phosphate [RHEA:22120]

Sub-pathway: fumarate from succinate (eukaryal route)
Step 1 of 1: succinate dehydrogenase (EC 1.3.5.1). Genes: MMIC_P1545 (A0A1L8CNT0)
  a quinone + succinate = fumarate + a quinol [RHEA:40523]

Sub-pathway: (S)-malate from fumarate
Step 1 of 1: fumarate hydratase (EC 4.2.1.2). Genes: fumC (MMIC_P1309, A0A1L8CN74)
  (S)-malate = fumarate + H2O [RHEA:12460]

Not placed at a step:
Other members. Genes: MMIC_P1546 (A0A1L8CNU5)
